Phytohormone action > abscisic acid > transport
Actinidia chinensis, MapMan bin assignment (PLAZA 5.0)

Identifier: 11.1.4
Parent bin: Phytohormone action > abscisic acid
Child terms with annotated genes: Phytohormone action > abscisic acid > transport > abscisic acid transporter (AIT) (1)

Phytohormone action > abscisic acid > transport > abscisic acid transporter (AIT) (1):
- Actinidia37658
